414765.3 (emmamglass/ProbioticsAndWomensHealth): Fluorobenzoate degradation
Organism: Vibrio cidicii
7 reactions and 5 genes.
The model file names no subsystems; reactions are grouped by the subsystem or pathway that their identifiers have in BiGG, VMH, KEGG or MetaCyc, so a group may be only a fragment of its pathway.
Gene identifiers with a prefix, such as llu:AKJ09_01258, appear to be sequence matches in KEGG and can belong to other species.

1. 5-fluoromuconolactone lactonohydrolase, EC 3.1.1.45
   5-Fluoromuconolactone + H2O <-> F- + 2 H+ + Maleylacetate  (cytosol)
   Genes: llu:AKJ09_01258 or lgl:AO203_08880 or xba:C7S18_18470 or vvu:VV2_0395

2. 4-fluoromuconolactone lactonohydrolase, EC 3.1.1.45
   4-Fluoromuconolactone + H2O <-> 2 H+ + F- + Maleylacetate  (cytosol)
   Genes: llu:AKJ09_01258 or lgl:AO203_08880 or xba:C7S18_18470 or vvu:VV2_0395

3. 4-fluorobenzoate,NADH:oxygen oxidoreductase (1,2-hydroxylating), EC 1.14.12.10
   4-Fluorobenzoate + NADH + O2 + H+ <-> 4-Fluorocyclohexadiene-cis,cis-1,2-diol-1-carboxylate + NAD  (cytosol)
   Genes: bpx:BUPH_01850

4. 2-fluorobenzoate,NADH:oxygen oxidoreductase (1,2-hydroxylating), EC 1.14.12.10
   2-Fluorobenzoate + NADH + O2 + H+ <-> 2-Fluorocyclohexadiene-cis,cis-1,2-diol-1-carboxylate + NAD  (cytosol)
   Genes: bpx:BUPH_01850

5. 3-fluorobenzoate,NADH:oxygen oxidoreductase (1,2-hydroxylating), EC 1.14.12.10
   3-Fluorobenzoate + NADH + O2 + H+ <-> 3-Fluorocyclohexadiene-cis,cis-1,2-diol-1-carboxylate + NAD  (cytosol)
   Genes: bpx:BUPH_01850

6. 2-fluorobenzoate,NADH:oxygen oxidoreductase (1,2-hydroxylating), EC 1.14.12.10
   NADH + O2 + H+ + 2-Fluorobenzoate <-> 6-Fluorocyclohexadiene-cis,cis-1,2-diol-1-carboxylate + NAD  (cytosol)
   Genes: bpx:BUPH_01850

7. 3-fluorobenzoate,NADH:oxygen oxidoreductase (1,2-hydroxylating), EC 1.14.12.10
   NADH + O2 + H+ + 3-Fluorobenzoate <-> 5-Fluorocyclohexadiene-cis,cis-1,2-diol-1-carboxylate + NAD  (cytosol)
   Genes: bpx:BUPH_01850

Genes: llu:AKJ09_01258, lgl:AO203_08880, xba:C7S18_18470, vvu:VV2_0395, bpx:BUPH_01850